One subsystem of Path2Models BMID000000141261, a genome-scale metabolic model of Drosophila grimshawi: 4 reactions and 5 genes.
The model assigns no subsystems; reactions are grouped by the KEGG pathway of their KEGG reaction, so a group may be only a fragment of its pathway. Arrows are two-way because the pipeline did not curate directions.

1. succinyl-CoA:acetoacetate CoA-transferase, EC 2.8.3.5
   acetoacetate + succinyl-CoA(5-) <=> acetoacetyl-CoA(4-) + succinate(2-)  (intracellular)
   Genes: SCOT

2. Acetyl-CoA:acetyl-CoA C-acetyltransferase, EC 2.3.1.16, 2.3.1.9
   CoA + acetoacetyl-CoA(4-) <=> 2 acetyl-CoA(4-)  (intracellular)
   Genes: Acat2 or Acat1

3. acetyl-CoA:acetoacetyl-CoA C-acetyltransferase (thioester-hydrolysing, carboxymethyl-forming), EC 2.3.3.10, 4.1.3.5
   H(+) + CoA + (3S)-3-hydroxy-3-methylglutaryl-CoA(5-) <=> acetoacetyl-CoA(4-) + H2O + acetyl-CoA(4-)  (intracellular)
   Genes: LOC6561315

4. (S)-3-hydroxy-3-methylglutaryl-CoA acetoacetate-lyase (acetyl-CoA-forming), EC 4.1.3.4
   acetoacetate + acetyl-CoA(4-) <=> (3S)-3-hydroxy-3-methylglutaryl-CoA(5-)  (intracellular)
   Genes: LOC6567021

Subsystem: Synthesis and degradation of ketone bodies